Isopentenyl diphosphate biosynthesis via DXP pathway in Cryobacterium gelidum

Class: Isoprenoid biosynthesis. Proteins placed by automatic annotation (unreviewed entries).

Sub-pathway: isopentenyl diphosphate from 1-deoxy-D-xylulose 5-phosphate
Step 1 of 6: 1-deoxy-D-xylulose-5-phosphate reductoisomerase (EC 1.1.1.267). Genes: dxr (E3T50_11620, A0A4V3IU57)
  2-C-methyl-D-erythritol 4-phosphate + NADP(+) = 1-deoxy-D-xylulose 5-phosphate + NADPH + H(+) [RHEA:13717]
Step 3 of 6: 4-(cytidine 5'-diphospho)-2-C-methyl-D-erythritol kinase (EC 2.7.1.148). Genes: ispE (E3T50_04790, A0A4V3IUE6)
  4-CDP-2-C-methyl-D-erythritol + ATP = 4-CDP-2-C-methyl-D-erythritol 2-phosphate + ADP + H(+) [RHEA:18437]
Step 4 of 6: 2-C-methyl-D-erythritol 2,4-cyclodiphosphate synthase (EC 4.6.1.12); 2-C-methyl-D-erythritol 4-phosphate cytidylyltransferase (EC 2.7.7.60). Genes: ispDF (E3T50_07180, A0A4R9AWR2)
  4-CDP-2-C-methyl-D-erythritol 2-phosphate = 2-C-methyl-D-erythritol 2,4-cyclic diphosphate + CMP [RHEA:23864]
  2-C-methyl-D-erythritol 4-phosphate + CTP + H(+) = 4-CDP-2-C-methyl-D-erythritol + diphosphate [RHEA:13429]
Step 5 of 6: (E)-4-hydroxy-3-methylbut-2-enyl-diphosphate synthase (flavodoxin) (EC 1.17.7.3). Genes: ispG (E3T50_11595, A0A4R9AU55)
  (2E)-4-hydroxy-3-methylbut-2-enyl diphosphate + oxidized [flavodoxin] + H2O + 2 H(+) = 2-C-methyl-D-erythritol 2,4-cyclic diphosphate + reduced [flavodoxin] [RHEA:43604]
Step 6 of 6: 4-hydroxy-3-methylbut-2-enyl diphosphate reductase (EC 1.17.7.4). Genes: ispH (E3T50_05235, A0A4R9AYL7)
  isopentenyl diphosphate + 2 oxidized [2Fe-2S]-[ferredoxin] + H2O = (2E)-4-hydroxy-3-methylbut-2-enyl diphosphate + 2 reduced [2Fe-2S]-[ferredoxin] + 2 H(+) [RHEA:24488]
  dimethylallyl diphosphate + 2 oxidized [2Fe-2S]-[ferredoxin] + H2O = (2E)-4-hydroxy-3-methylbut-2-enyl diphosphate + 2 reduced [2Fe-2S]-[ferredoxin] + 2 H(+) [RHEA:24825]
